DUMP biosynthesis in Pseudonocardia autotrophica

Class: Pyrimidine metabolism. Proteins placed by automatic annotation (unreviewed entries).

Sub-pathway: dUMP from dCTP
Step 1 of 1: dCTP deaminase (dUMP-forming) (EC 3.5.4.30). Genes: dcd_1 (BG845_04424, A0A1Y2MTC8)
  dCTP + 2 H2O = dUMP + NH4(+) + diphosphate [RHEA:19205]
